Dimethylallyl diphosphate biosynthesis in Mycobacterium uberis

Class: Isoprenoid biosynthesis. Proteins placed by automatic annotation (unreviewed entries).

Sub-pathway: dimethylallyl diphosphate from (2E)-4-hydroxy-3-methylbutenyl diphosphate
Step 1 of 1: 4-hydroxy-3-methylbut-2-enyl diphosphate reductase (EC 1.17.7.4). Genes: ispH (MUBE_13775, A0A3E1HD00)
  isopentenyl diphosphate + 2 oxidized [2Fe-2S]-[ferredoxin] + H2O = (2E)-4-hydroxy-3-methylbut-2-enyl diphosphate + 2 reduced [2Fe-2S]-[ferredoxin] + 2 H(+) [RHEA:24488]
  dimethylallyl diphosphate + 2 oxidized [2Fe-2S]-[ferredoxin] + H2O = (2E)-4-hydroxy-3-methylbut-2-enyl diphosphate + 2 reduced [2Fe-2S]-[ferredoxin] + 2 H(+) [RHEA:24825]
